Biotin biosynthesis in Vibrio casei

Class: Cofactor biosynthesis. Proteins placed by automatic annotation (unreviewed entries).

Sub-pathway: 7,8-diaminononanoate from 8-amino-7-oxononanoate (SAM route)
Step 1 of 1: adenosylmethionine--8-amino-7-oxononanoate transaminase (EC 2.6.1.62). Genes: bioA (CIK83_04855, A0A368LMI3)
  (8S)-8-amino-7-oxononanoate + S-adenosyl-L-methionine = S-adenosyl-4-methylsulfanyl-2-oxobutanoate + (7R,8S)-7,8-diammoniononanoate [RHEA:16861]

Sub-pathway: biotin from 7,8-diaminononanoate
Step 1 of 2: dethiobiotin synthase (EC 6.3.3.3). Genes: bioD (CIK83_04875, A0A368LM74)
  (7R,8S)-7,8-diammoniononanoate + CO2 + ATP = (4R,5S)-dethiobiotin + ADP + phosphate + 3 H(+) [RHEA:15805]
Step 2 of 2: biotin synthase (EC 2.8.1.6). Genes: bioB (CIK83_04860, A0A368LMB6)
  (4R,5S)-dethiobiotin + (sulfur carrier)-SH + 2 reduced [2Fe-2S]-[ferredoxin] + 2 S-adenosyl-L-methionine = (sulfur carrier)-H + biotin + 2 5'-deoxyadenosine + 2 L-methionine + 2 oxidized [2Fe-2S]-[ferredoxin] [RHEA:22060]

Not placed at a step:
Member: malonyl-[acyl-carrier protein] O-methyltransferase (EC 2.1.1.197). Genes: bioC (CIK83_04870, A0A368LM66)
  malonyl-[ACP] + S-adenosyl-L-methionine = malonyl-[ACP] methyl ester + S-adenosyl-L-homocysteine [RHEA:17105]
Member: 8-amino-7-oxononanoate synthase (EC 2.3.1.47). Genes: bioF (CIK83_04865, A0A368LMD3)
  6-carboxyhexanoyl-[ACP] + L-alanine + H(+) = (8S)-8-amino-7-oxononanoate + holo-[ACP] + CO2 [RHEA:42288]
Member: pimeloyl-[acyl-carrier protein] methyl ester esterase (EC 3.1.1.85). Genes: bioH (CIK83_16475, A0A368LGC0)
  6-carboxyhexanoyl-[ACP] methyl ester + H2O = 6-carboxyhexanoyl-[ACP] + methanol + H(+) [RHEA:42700]
